Tryptophan metabolism - Tumebacillus avium
KEGG pathway tum00380
Organism: Tumebacillus avium (Prokaryotes > Bacteria > Bacilli > Tumebacillus)
Genes are placed on KEGG's reference pathway by orthology. The organism may not use every step.
Class: Metabolism > Amino acid metabolism

## Reactions
- L-Tryptophan => L-Formylkynurenine. L-Tryptophan + Oxygen <=> L-Formylkynurenine (R00678, EC 1.13.11.11). Catalysed by tryptophan 2,3-dioxygenase: CBW65_17765.
- L-Formylkynurenine => L-Kynurenine. L-Formylkynurenine + H2O <=> Formate + L-Kynurenine (R01959, EC 3.5.1.9). Catalysed by arylformamidase: CBW65_05535.
- 3-Hydroxy-L-kynurenine => 3-Hydroxyanthranilate. 3-Hydroxy-L-kynurenine + H2O <=> 3-Hydroxyanthranilate + L-Alanine (R02668, EC 3.7.1.3). Catalysed by kynureninase: CBW65_18810.
- Indole-3-acetaldehyde => Indole-3-acetate. Indole-3-acetaldehyde + NAD+ + H2O <=> Indole-3-acetate + NADH + H+ (R02678, EC 1.2.1.3). Catalysed by aldehyde dehydrogenase (NAD+): CBW65_02735.
- (Indol-3-yl)acetamide => Indole-3-acetate. (Indol-3-yl)acetamide + H2O <=> Indole-3-acetate + Ammonia (R03096, EC 3.5.1.4). Catalysed by amidase: CBW65_14850, CBW65_05990.
- 3-Indoleacetonitrile => Indole-3-acetate. 3-Indoleacetonitrile + 2 H2O <=> Indole-3-acetate + Ammonia (R03093, EC 3.5.5.1). Catalysed by nitrilase: CBW65_06700.
- L-Formylkynurenine => Formylanthranilate. L-Formylkynurenine + H2O <=> Formylanthranilate + L-Alanine (R03936, EC 3.7.1.3). Catalysed by kynureninase: CBW65_18810.
- Formylanthranilate => Anthranilate. Formylanthranilate + H2O <=> Formate + Anthranilate (R00988, EC 3.5.1.9). Catalysed by arylformamidase: CBW65_05535.
- L-Kynurenine => Anthranilate. L-Kynurenine + H2O <=> Anthranilate + L-Alanine (R00987, EC 3.7.1.3). Catalysed by kynureninase: CBW65_18810.
- 2-Oxoadipate => Glutaryl-CoA. 2-Oxoadipate + CoA + NAD+ <=> Glutaryl-CoA + CO2 + NADH + H+ (R01933, EC 1.2.1.-). Catalysed by dihydrolipoyl dehydrogenase: CBW65_09730, CBW65_21220.
- Acetoacetyl-CoA => Acetyl-CoA. 2 Acetyl-CoA <=> CoA + Acetoacetyl-CoA (R00238, EC 2.3.1.9). Catalysed by acetyl-CoA C-acetyltransferase: CBW65_22695, CBW65_05190, CBW65_05520.
- 5-Hydroxy-N-formylkynurenine => 5-Hydroxykynurenine. 5-Hydroxy-N-formylkynurenine + H2O <=> 5-Hydroxykynurenine + Formate (R04911, EC 3.5.1.9). Catalysed by arylformamidase: CBW65_05535.
- 5-Hydroxyindoleacetaldehyde => 5-Hydroxyindoleacetate. 5-Hydroxyindoleacetaldehyde + NAD+ + H2O <=> 5-Hydroxyindoleacetate + H+ + NADH (R04903, EC 1.2.1.3). Catalysed by aldehyde dehydrogenase (NAD+): CBW65_02735.
